Enterobacter roggenkampii ECC-180

Carbohydrate-active enzymes of this genome, by CAZy family (locus or protein name [GenBank protein]).
Taxonomy ID: 1812935
Lineage: cellular organisms; Bacteria; Pseudomonadati; Pseudomonadota; Gammaproteobacteria; Enterobacterales; Enterobacteriaceae; Enterobacter; Enterobacter cloacae complex
Glycoside Hydrolases (GH) in 64 proteins; GlycosylTransferases (GT) in 41 proteins; Carbohydrate Esterases (CE) in 6 proteins; Carbohydrate-Binding Modules (CBM) in 12 proteins

GH1 (6): V1598_21415 (BglA) [XJD62514.1]; V1598_09565 [XJD64458.1]; V1598_20710 [XJD62383.1]; V1598_18225 (AscB) [XJD61930.1]; V1598_03040 [XJD63256.1]; V1598_19580 [XJD62176.1]
GH2 (2): V1598_14245 [XJD61185.1]; V1598_07780 [XJD64131.1]
GH3 (3): V1598_11155 (NagZ) [XJD64849.1]; V1598_12135 [XJD60784.1]; V1598_18185 (BglX) [XJD61922.1]
GH4 (3): V1598_19825 [XJD62224.1]; V1598_02930 [XJD63235.1]; V1598_11945 [XJD60752.1]
GH5 (1): V1598_05435 [XJD63697.1]
GH8 (2): V1598_01620 (BcsZ) [XJD64781.1]; V1598_01660 [XJD64783.1]
GH13 (6): V1598_17340 (AmyA) [XJD64895.1]; V1598_05220 (TreC) [XJD63660.1]; V1598_14150 (TreY) [XJD61166.1]; V1598_15415 [XJD61405.1]; V1598_13675 [XJD61076.1]; V1598_03590 [XJD63362.1]
GH18 (1): V1598_11785 [XJD60720.1]
GH18+CBM5+CBM5 (1): V1598_09945 [XJD64534.1]
GH19 (1): V1598_17095 [XJD61724.1]
GH19+CBM73 (1): V1598_09955 [XJD64536.1]
GH20 (1): V1598_05240 [XJD63663.1]
GH23 (5): V1598_21655 (MltC) [XJD64931.1]; V1598_16270 (EmtA) [XJD61567.1]; V1598_09950 (IagB) [XJD64535.1]; V1598_19960 (MltF) [XJD62251.1]; V1598_05945 (SltY) [XJD63790.1]
GH23+CBM50+CBM50 (1): V1598_06980 (MltD) [XJD63979.1]
GH24 (3): V1598_01555 (fragment) [XJD62995.1]; V1598_15145 [XJD61354.1]; V1598_11445 [XJD64853.1]
GH31 (3): V1598_09590 [XJD64463.1]; V1598_03190 (YicI) [XJD63284.1]; V1598_02515 [XJD63161.1]
GH32 (2): V1598_18070 [XJD61901.1]; V1598_14330 [XJD61199.1]
GH36 (1): V1598_02390 [XJD63136.1]
GH37 (2): V1598_01540 [XJD62992.1]; V1598_16250 [XJD61563.1]
GH38 (2): V1598_09045 (MngB) [XJD64366.1]; V1598_05200 [XJD63657.1]
GH43 (1): V1598_06475 [XJD63888.1]
GH43+CBM91 (1): V1598_05315 [XJD63676.1]
GH65 (1): V1598_15380 [XJD61398.1]
GH73 (2): V1598_03595 [XJD63363.1]; V1598_11025 (FlgJ) [XJD64738.1]
GH77 (1): V1598_01215 (MalQ) [XJD62934.1]
GH102 (1): V1598_21105 (MltA) [XJD62460.1]
GH103 (1): V1598_20630 (MltB) [XJD62367.1]
GH186 (2): V1598_10870 (MdoG) [XJD64707.1]; V1598_13740 [XJD61088.1]
GHnc (1): V1598_02960 [XJD63241.1]
GT2 (12): V1598_01430 (ArnC) [XJD64775.1]; V1598_17925 (WcaA) [XJD61872.1]; V1598_01630 (BcsA) [XJD63008.1]; V1598_03325 [XJD63310.1]; V1598_03305 [XJD63306.1]; V1598_01355 [XJD62960.1]; V1598_14215 [XJD61179.1]; V1598_21755 (PgaC) [XJD62574.1]; V1598_17905 (WcaE) [XJD61869.1]; V1598_03375 [XJD63320.1]; V1598_22465 (WcaA) [XJD64941.1]; V1598_10875 (MdoH) [XJD64708.1]
GT4 (5): V1598_17880 (WcaI) [XJD61864.1]; V1598_17850 (WcaL) [XJD61858.1]; V1598_03340 [XJD63313.1]; V1598_03335 [XJD63312.1]; V1598_17795 [XJD61848.1]
GT5 (1): V1598_01255 (GlgA) [XJD64773.1]
GT9 (3): V1598_03350 (RfaC) [XJD63315.1]; V1598_03345 (RfaQ) [XJD63314.1]; V1598_03355 (RfaF) [XJD63316.1]
GT19 (1): V1598_06830 (LpxB) [XJD63956.1]
GT20 (1): V1598_16810 (OtsA) [XJD61670.1]
GT26 (1): V1598_01950 (WecG) [XJD63058.1]
GT28 (1): V1598_06375 (MurG) [XJD63868.1]
GT30 (1): V1598_03310 (WaaA) [XJD63307.1]
GT35 (2): V1598_01220 (MalP) [XJD62935.1]; V1598_01250 (GlgP) [XJD62941.1]
GT41 (1): V1598_17310 [XJD64894.1]
GT51 (4): V1598_06675 (MrcB) [XJD63925.1]; V1598_19810 (PbpC) [XJD62221.1]; V1598_01125 (MrcA) [XJD62916.1]; V1598_00300 (MtgA) [XJD62766.1]
GT56 (1): V1598_01960 [XJD63060.1]
GT83 (1): V1598_01415 (ArnT) [XJD62972.1]
GT119 (2): V1598_06370 (FtsW) [XJD63867.1]; V1598_08695 (MrdB) [XJD64307.1]
GT120 (1): V1598_01955 (WzyE) [XJD63059.1]
GTnc (3): V1598_17915 (WcaC) [XJD61870.1]; V1598_17800 [XJD61849.1]; V1598_17075 [XJD61720.1]
CE4 (1): V1598_10560 (PuuE) [XJD64846.1]
CE4+GH153 (1): V1598_21750 (PgaB) [XJD62573.1]
CE8 (1): V1598_09225 [XJD64393.1]
CE9 (1): V1598_08850 (NagA) [XJD64329.1]
CE11 (1): V1598_06405 (LpxC) [XJD63874.1]
CEnc (1): V1598_11950 (ChbG) [XJD60753.1]
CBM34+GH13 (1): V1598_07470 (MalZ) [XJD64070.1]
CBM48+GH13 (4): V1598_01270 (GlgB) [XJD62944.1]; V1598_14145 (GlgX) [XJD61165.1]; V1598_14155 (TreZ) [XJD61167.1]; V1598_01265 (GlgX) [XJD62943.1]
CBM50 (3): V1598_20865 (NlpD) [XJD62413.1]; V1598_16605 (MepM) [XJD61631.1]; V1598_21350 (ActS) [XJD62502.1]